Pbr014186.2 targets
Pyrus bretschneideri, PlantRegMap

Method: promoter scan with the factor's binding motif, no further support

Genes with the motif in their promoter (85):
Pbr014361.1, Pbr040556.1, Pbr015173.1, Pbr021275.1, Pbr021488.1, Pbr023849.1, Pbr027923.1, Pbr006385.1, Pbr031508.1, Pbr018623.1, Pbr040204.1, Pbr013616.1, Pbr004137.1, Pbr030161.1, Pbr024698.1, Pbr004248.1, Pbr026898.1, Pbr019549.1, Pbr002652.1, Pbr017512.1, Pbr014615.1, Pbr029962.1, Pbr020655.1, Pbr024733.1, Pbr039368.1,
Pbr035176.1, Pbr019680.1, Pbr006409.1, Pbr022708.1, Pbr020661.2, Pbr002773.1, Pbr009529.1, Pbr032256.1, Pbr009576.1, Pbr038815.1, Pbr020095.1, Pbr005014.1, Pbr038120.1, Pbr031663.1, Pbr042787.1, Pbr031946.1, Pbr020229.1, Pbr024699.1, Pbr013514.1, Pbr019118.1, Pbr025722.1, Pbr006113.1, Pbr027323.1, Pbr020900.1, Pbr023038.1,
Pbr007137.1, Pbr001332.1, Pbr035136.1, Pbr020593.1, Pbr035607.1, Pbr016188.1, Pbr042861.1, Pbr004514.1, Pbr023798.1, Pbr016474.1, Pbr013874.1, Pbr035100.1, Pbr037824.1, Pbr037295.1, Pbr016049.2, Pbr007692.1, Pbr005827.1, Pbr031460.1, Pbr023943.1, Pbr026159.1, Pbr036975.1, Pbr006783.1, Pbr003031.1, Pbr020502.1, Pbr034369.1,
Pbr025027.1, Pbr018309.1, Pbr031748.1, Pbr012669.1, Pbr005440.1, Pbr014656.1, Pbr039103.1, Pbr004627.1, Pbr037211.1, Pbr023431.1
